EMBL GEMs Ferrimonas balearica DSM 9799: Valine, leucine, and isoleucine metabolism
Organism: Ferrimonas balearica DSM 9799
20 reactions and 16 genes.
The model file names no subsystems; reactions are grouped by the subsystem or pathway that their identifiers have in BiGG, VMH, KEGG or MetaCyc, so a group may be only a fragment of its pathway.

- H2O + (S)-3-Hydroxyisobutyryl-CoA => CoA + H+ + 3-Hydroxy-2-methylpropanoate in the cytosol. 3-hydroxyisobutyryl-CoA hydrolase (EC 3.1.2.4), no gene assigned.
- NAD+ + 3-Hydroxy-2-methylpropanoate => H+ + NADH + (S)-Methylmalonate semialdehyde in the cytosol. 3-hydroxyisobutyrate dehydrogenase (EC 1.1.1.35), encoded by mmsB [WP_013344538_1] or FBAL_RS07125 [WP_013344910_1].
- H+ + 2 Pyruvate => (S)-2-Acetolactate + CO2 in the cytosol. Acetolactate synthase (EC 2.2.1.6), encoded by ilvM [WP_013347150_1] and ilvG [WP_013347151_1].
- (R)-2,3-Dihydroxy-3-methylbutanoate + NADP+ <=> (S)-2-Acetolactate + H+ + NADPH in the cytosol. Ketol-acid reductoisomerase (2,3-dihydroxy-3-methylbutanoate) (EC 1.1.1.86), encoded by ilvC [WP_013347152_1].
- O2 + 2 Isobutyryl-CoA => 2 H2O + 2 2-Methylprop-2-enoyl-CoA in the cytosol. Acyl CoA dehydrogenase  isobutyryl CoA (EC 1.3.99.2), encoded by FBAL_RS05270 [WP_013344535_1].
- (R)-2,3-Dihydroxy-3-methylbutanoate => 3-Methyl-2-oxobutanoate + H2O in the cytosol. Dihydroxy-acid dehydratase (2,3-dihydroxy-3-methylbutanoate) (EC 4.2.1.9), encoded by FBAL_RS13255 [WP_013346087_1] or ilvD [WP_013347148_1].
- 3-Methyl-2-oxobutanoate + Acetyl-CoA + H2O => 3-Carboxy-3-hydroxy-4-methylpentanoate + CoA + H+ in the cytosol. 2-isopropylmalate synthase (EC 2.3.3.13), encoded by leuA [WP_013347184_1].
- 2-Isopropylmaleate + H2O <=> 3-Carboxy-3-hydroxy-4-methylpentanoate in the cytosol. 2-isopropylmalate hydratase (EC 4.2.1.33), encoded by leuD [WP_013347181_1] and leuC [WP_013347182_1].
- H2O + NAD+ + L-Valine <=> 3-Methyl-2-oxobutanoate + H+ + NADH + Ammonium in the cytosol. Valine dehydrogenase (EC 1.4.1.23, 1.4.1.9), encoded by FBAL_RS10185 [WP_013345509_1].
- 2-Oxoglutarate + L-Valine <=> 3-Methyl-2-oxobutanoate + L-Glutamate in the cytosol. Valine transaminase (EC 2.6.1.6), encoded by FBAL_RS18630 [WP_013347149_1].
- 2-Oxoglutarate + L-Isoleucine <=> (S)-3-Methyl-2-oxopentanoate + L-Glutamate in the cytosol. Isoleucine transaminase (EC 2.6.1.42), encoded by FBAL_RS18630 [WP_013347149_1].
- 4-Methyl-2-oxopentanoate + L-Glutamate => 2-Oxoglutarate + L-Leucine in the cytosol. Leucine transaminase (irreversible) (EC 2.6.1.67), encoded by FBAL_RS18630 [WP_013347149_1].
- H2O + L-Leucine + NAD+ <=> 4-Methyl-2-oxopentanoate + H+ + NADH + Ammonium in the cytosol. L leucine dehydrogenase (EC 1.4.1.9), encoded by FBAL_RS10185 [WP_013345509_1].
- 3-Carboxy-2-hydroxy-4-methylpentanoate + NAD+ => 3-Carboxy-4-methyl-2-oxopentanoate + H+ + NADH in the cytosol. 3-isopropylmalate dehydrogenase (EC 1.1.1.85), encoded by leuB [WP_013347183_1].
- 3-Carboxy-4-methyl-2-oxopentanoate + H+ => 4-Methyl-2-oxopentanoate + CO2 in the cytosol. 2-Oxo-4-methyl-3-carboxypentanoate decarboxylation (EC 1.1.1.85), encoded by leuB [WP_013347183_1] (can also be spontaneous).
- 3-Carboxy-2-hydroxy-4-methylpentanoate <=> 2-Isopropylmaleate + H2O in the cytosol. 3-isopropylmalate dehydratase (EC 4.2.1.33), encoded by leuD [WP_013347181_1] and leuC [WP_013347182_1].
- L-Threonine => 2-Oxobutanoate + Ammonium in the cytosol. L-threonine deaminase (EC 4.3.1.19), encoded by FBAL_RS17020 [WP_013346829_1] or ilvA [WP_013347147_1].
- 2-Oxobutanoate + H+ + Pyruvate => (S)-2-Aceto-2-hydroxybutanoate + CO2 in the cytosol. 2-aceto-2-hydroxybutanoate synthase (EC 2.2.1.6), encoded by ilvM [WP_013347150_1] and ilvG [WP_013347151_1].
- (S)-2-Aceto-2-hydroxybutanoate + H+ + NADPH <=> (R)-2,3-Dihydroxy-3-methylpentanoate + NADP+ in the cytosol. Ketol-acid reductoisomerase (2-Acetolactate) (EC 1.1.1.86), encoded by ilvC [WP_013347152_1].
- (R)-2,3-Dihydroxy-3-methylpentanoate => (S)-3-Methyl-2-oxopentanoate + H2O in the cytosol. Dihydroxy-acid dehydratase (2,3-dihydroxy-3-methylpentanoate) (EC 4.2.1.9), encoded by FBAL_RS13255 [WP_013346087_1] or ilvD [WP_013347148_1].